IMP biosynthesis via de novo pathway in Novipirellula artificiosorum

Class: Purine metabolism. Proteins placed by automatic annotation (unreviewed entries).

Sub-pathway: 5-amino-1-(5-phospho-D-ribosyl)imidazole from N(2)-formyl-N(1)-(5-phospho-D-ribosyl)glycinamide
Step 1 of 2: phosphoribosylformylglycinamidine synthase (EC 6.3.5.3). Genes: purL (Poly41_45480, A0A5C6DCA7)
  N(2)-formyl-N(1)-(5-phospho-beta-D-ribosyl)glycinamide + L-glutamine + ATP + H2O = 2-formamido-N(1)-(5-O-phospho-beta-D-ribosyl)acetamidine + L-glutamate + ADP + phosphate + H(+) [RHEA:17129]
Step 2 of 2: phosphoribosylformylglycinamidine cyclo-ligase (EC 6.3.3.1). Genes: purM (Poly41_12970, A0A5C6DW43)
  2-formamido-N(1)-(5-O-phospho-beta-D-ribosyl)acetamidine + ATP = 5-amino-1-(5-phospho-beta-D-ribosyl)imidazole + ADP + phosphate + H(+) [RHEA:23032]

Sub-pathway: 5-amino-1-(5-phospho-D-ribosyl)imidazole-4-carboxylate from 5-amino-1-(5-phospho-D-ribosyl)imidazole (N5-CAIR route)
Step 1 of 2: 5-(carboxyamino)imidazole ribonucleotide synthase (EC 6.3.4.18). Genes: purK (Poly41_09220, A0A5C6E2A9)
  5-amino-1-(5-phospho-beta-D-ribosyl)imidazole + hydrogencarbonate + ATP = 5-carboxyamino-1-(5-phospho-D-ribosyl)imidazole + ADP + phosphate + 2 H(+) [RHEA:19317]
Step 2 of 2: 5-(carboxyamino)imidazole ribonucleotide mutase (EC 5.4.99.18). Genes: purE (Poly41_09230, A0A5C6E1M0)
  5-carboxyamino-1-(5-phospho-D-ribosyl)imidazole + H(+) = 5-amino-1-(5-phospho-D-ribosyl)imidazole-4-carboxylate [RHEA:13193]

Sub-pathway: 5-amino-1-(5-phospho-D-ribosyl)imidazole-4-carboxamide from 5-amino-1-(5-phospho-D-ribosyl)imidazole-4-carboxylate
Step 1 of 2: phosphoribosylaminoimidazolesuccinocarboxamide synthase (EC 6.3.2.6). Genes: purC (Poly41_11770, A0A5C6E5W6)
  5-amino-1-(5-phospho-D-ribosyl)imidazole-4-carboxylate + L-aspartate + ATP = (2S)-2-[5-amino-1-(5-phospho-beta-D-ribosyl)imidazole-4-carboxamido]succinate + ADP + phosphate + 2 H(+) [RHEA:22628]
Step 2 of 2: adenylosuccinate lyase (EC 4.3.2.2). Genes: purB (Poly41_04690, A0A5C6DXK4)
  N(6)-(1,2-dicarboxyethyl)-AMP = fumarate + AMP [RHEA:16853]
  (2S)-2-[5-amino-1-(5-phospho-beta-D-ribosyl)imidazole-4-carboxamido]succinate = 5-amino-1-(5-phospho-beta-D-ribosyl)imidazole-4-carboxamide + fumarate [RHEA:23920]

Sub-pathway: IMP from 5-formamido-1-(5-phospho-D-ribosyl)imidazole-4-carboxamide
Step 1 of 1: IMP cyclohydrolase (EC 3.5.4.10); phosphoribosylaminoimidazolecarboxamide formyltransferase (EC 2.1.2.3). Genes: purH (Poly41_45050, A0A5C6DCG0)
  IMP + H2O = 5-formamido-1-(5-phospho-D-ribosyl)imidazole-4-carboxamide [RHEA:18445]
  (6R)-10-formyltetrahydrofolate + 5-amino-1-(5-phospho-beta-D-ribosyl)imidazole-4-carboxamide = 5-formamido-1-(5-phospho-D-ribosyl)imidazole-4-carboxamide + (6S)-5,6,7,8-tetrahydrofolate [RHEA:22192]

Sub-pathway: N(1)-(5-phospho-D-ribosyl)glycinamide from 5-phospho-alpha-D-ribose 1-diphosphate
Step 1 of 2: amidophosphoribosyltransferase (EC 2.4.2.14). Genes: purF (Poly41_17600, A0A5C6DX07)
  5-phospho-beta-D-ribosylamine + L-glutamate + diphosphate = 5-phospho-alpha-D-ribose 1-diphosphate + L-glutamine + H2O [RHEA:14905]
Step 2 of 2: phosphoribosylamine--glycine ligase (EC 6.3.4.13). Genes: purD (Poly41_04330, A0A5C6E2C8)
  5-phospho-beta-D-ribosylamine + glycine + ATP = N(1)-(5-phospho-beta-D-ribosyl)glycinamide + ADP + phosphate + H(+) [RHEA:17453]
